Myo-inositol biosynthesis in Fusarium oligoseptatum

Class: Polyol metabolism. Proteins placed by automatic annotation (unreviewed entries).

Sub-pathway: myo-inositol from D-glucose 6-phosphate
Step 1 of 2: inositol-3-phosphate synthase (EC 5.5.1.4). Genes: CEP52_003556 (A0A428U8D4)
  D-glucose 6-phosphate = 1D-myo-inositol 3-phosphate [RHEA:10716]
Step 2 of 2: inositol-phosphate phosphatase (EC 3.1.3.25). Genes: CEP52_015854 (A0A428S9S6), CEP52_007126 (A0A428TPG6)
  a myo-inositol phosphate + H2O = myo-inositol + phosphate [RHEA:24056]
